Pathway: Nitrogen metabolism - Oceanimonas pelagia
KEGG pathway ope00910
Organism: Oceanimonas pelagia (Prokaryotes > Bacteria > other Gammaproteobacteria > Oceanimonas)
Genes are placed on KEGG's reference pathway by orthology. The organism may not use every step.
Class: Metabolism > Energy metabolism

Denitrification, nitrate => nitrogen (module M00529, partly present):
(1) Nitrate <=> Nitrite. Nitrite + Acceptor + H2O <=> Nitrate + Reduced acceptor (R00798, EC 1.7.99.-). Catalysed by nitrate reductase (cytochrome): napA (PU634_06445); nitrate reductase (cytochrome), electron transfer subunit: PU634_06450.
* Alternative to step 1: Nitrate => Nitrite. 2 Ferrocytochrome + Nitrate <=> 2 Ferricytochrome + Nitrite + H2O (R03071, EC 1.9.6.1). Catalysed by nitrate reductase (cytochrome): napA.
(2) Nitrite => Nitric oxide. Nitric oxide + H2O + Ferricytochrome c <=> Nitrite + Ferrocytochrome c + H+ (R00783, EC 1.7.2.1). Catalysed by nitrite reductase (NO-forming): nirK (PU634_04055). Alternatively: Nitric oxide + H2O + Oxidized azurin <=> Nitrite + Reduced azurin + H+ (R00785, EC 1.7.2.1). Catalysed by nitrite reductase (NO-forming): nirK.
(3) Nitric oxide => Nitrous oxide. 2 Nitric oxide + 2 Ferrocytochrome c + 2 H+ <=> Nitrous oxide + 2 Ferricytochrome c + H2O (R00294, EC 1.7.2.5). Catalysed by nitric oxide reductase subunit B: PU634_00335.
(4) Nitrous oxide => Nitrogen. Reaction R02804. No gene is listed for this step.

Further reactions:
* Ammonia => L-Glutamine. ATP + L-Glutamate + Ammonia <=> ADP + Orthophosphate + L-Glutamine (R00253, EC 6.3.1.2). Catalysed by glutamine synthetase: glnA (PU634_16285), PU634_09175, PU634_09180, PU634_00585.
* L-Glutamate <=> Ammonia. L-Glutamate + NAD+ + H2O <=> 2-Oxoglutarate + Ammonia + NADH + H+ (R00243, EC 1.4.1.2). Catalysed by glutamate dehydrogenase: PU634_07115.
* L-Glutamate <=> Ammonia. L-Glutamate + NADP+ + H2O <=> 2-Oxoglutarate + Ammonia + NADPH + H+ (R00248, EC 1.4.1.13, 1.4.1.4). Catalysed by glutamate dehydrogenase (NADP+): gdhA (PU634_15735); glutamate synthase (NADPH) large chain: gltB (PU634_14115); glutamate synthase (NADPH) small chain: PU634_14120.
* L-Glutamine => L-Glutamate. 2 L-Glutamate + NADP+ <=> L-Glutamine + 2-Oxoglutarate + NADPH + H+ (R00114, EC 1.4.1.13). Catalysed by glutamate synthase (NADPH) large chain: gltB; glutamate synthase (NADPH) small chain: PU634_14120.
* CO2 => HCO3-. HCO3- + H+ <=> CO2 + H2O (R10092, EC 4.2.1.1). Catalysed by carbonic anhydrase: can (PU634_15050).
* 2-Nitropropane => Nitrite. Ethylnitronate + Oxygen + Reduced FMN <=> Acetaldehyde + Nitrite + FMN + H2O (R00025, EC 1.13.12.16). Catalysed by nitronate monooxygenase: PU634_06815.
